Organism: Luteococcus japonicus LSP_Lj1. Proteins placed by automatic annotation (unreviewed entries).

Sub-pathway: isopentenyl diphosphate from 1-deoxy-D-xylulose 5-phosphate
Step 1 of 6: 1-deoxy-D-xylulose-5-phosphate reductoisomerase (EC 1.1.1.267). Genes: dxr (FM114_12295, A0A1R4K8W2)
  2-C-methyl-D-erythritol 4-phosphate + NADP(+) = 1-deoxy-D-xylulose 5-phosphate + NADPH + H(+) [RHEA:13717]
Step 2 of 6: 2-C-methyl-D-erythritol 4-phosphate cytidylyltransferase (EC 2.7.7.60). Genes: ispD (FM114_00235, A0A1R4I749)
  2-C-methyl-D-erythritol 4-phosphate + CTP + H(+) = 4-CDP-2-C-methyl-D-erythritol + diphosphate [RHEA:13429]
Step 3 of 6: 4-(cytidine 5'-diphospho)-2-C-methyl-D-erythritol kinase (EC 2.7.1.148). Genes: ispE (FM114_13860, A0A1R4KF81)
  4-CDP-2-C-methyl-D-erythritol + ATP = 4-CDP-2-C-methyl-D-erythritol 2-phosphate + ADP + H(+) [RHEA:18437]
Step 4 of 6: 2-C-methyl-D-erythritol 2,4-cyclodiphosphate synthase (EC 4.6.1.12). Genes: ispF (FM114_00230, A0A1R4I738)
  4-CDP-2-C-methyl-D-erythritol 2-phosphate = 2-C-methyl-D-erythritol 2,4-cyclic diphosphate + CMP [RHEA:23864]
Step 5 of 6: (E)-4-hydroxy-3-methylbut-2-enyl-diphosphate synthase (flavodoxin) (EC 1.17.7.3). Genes: ispG (FM114_05405, A0A1R4J4R1)
  (2E)-4-hydroxy-3-methylbut-2-enyl diphosphate + oxidized [flavodoxin] + H2O + 2 H(+) = 2-C-methyl-D-erythritol 2,4-cyclic diphosphate + reduced [flavodoxin] [RHEA:43604]
Step 6 of 6: 4-hydroxy-3-methylbut-2-enyl diphosphate reductase (EC 1.17.7.4). Genes: ispH (FM114_08790, A0A1R4JQC8)
  isopentenyl diphosphate + 2 oxidized [2Fe-2S]-[ferredoxin] + H2O = (2E)-4-hydroxy-3-methylbut-2-enyl diphosphate + 2 reduced [2Fe-2S]-[ferredoxin] + 2 H(+) [RHEA:24488]
  dimethylallyl diphosphate + 2 oxidized [2Fe-2S]-[ferredoxin] + H2O = (2E)-4-hydroxy-3-methylbut-2-enyl diphosphate + 2 reduced [2Fe-2S]-[ferredoxin] + 2 H(+) [RHEA:24825]

Pathway: isopentenyl diphosphate biosynthesis via DXP pathway (isoprenoid biosynthesis) in Luteococcus japonicus LSP_Lj1.
